(R)-pantothenate biosynthesis in Methylomicrobium album BG8

Class: Cofactor biosynthesis. Proteins placed by automatic annotation (unreviewed entries).

Sub-pathway: (R)-pantoate from 3-methyl-2-oxobutanoate
Step 1 of 2: 3-methyl-2-oxobutanoate hydroxymethyltransferase (EC 2.1.2.11). Genes: panB (Metal_3721, H8GHP8)
  (6R)-5,10-methylene-5,6,7,8-tetrahydrofolate + 3-methyl-2-oxobutanoate + H2O = 2-dehydropantoate + (6S)-5,6,7,8-tetrahydrofolate [RHEA:11824]

Sub-pathway: beta-alanine from L-aspartate
Step 1 of 1: aspartate 1-decarboxylase (EC 4.1.1.11). Genes: panD (Metal_3719, H8GHP6)
  L-aspartate + H(+) = beta-alanine + CO2 [RHEA:19497]

Sub-pathway: (R)-pantothenate from (R)-pantoate and beta-alanine
Step 1 of 1: pantoate--beta-alanine ligase (AMP-forming) (EC 6.3.2.1). Genes: panC (Metal_3720, H8GHP7)
  (R)-pantoate + beta-alanine + ATP = (R)-pantothenate + AMP + diphosphate + H(+) [RHEA:10912]
